Organism: Nonomuraea mesophila. Proteins placed by automatic annotation (unreviewed entries).

Member: phosphate acyltransferase (EC 2.3.1.274). Genes: plsX (E1295_12100, A0A4R5FS21)
  a fatty acyl-[ACP] + phosphate = an acyl phosphate + holo-[ACP] [RHEA:42292]
Other members. Genes: E1295_26510 (A0A4R5F621), pgsA (E1295_15030, A0A4R5FP94)

Pathway: phospholipid metabolism (lipid metabolism) in Nonomuraea mesophila.
